Organism: Sandaracinomonas limnophila. Proteins placed by automatic annotation (unreviewed entries).

Member: beta-ketoacyl-[acyl-carrier-protein] synthase III (EC 2.3.1.180). Genes: fabH (EOJ36_07875, A0A437PRP8)
  malonyl-[ACP] + acetyl-CoA + H(+) = 3-oxobutanoyl-[ACP] + CO2 + CoA [RHEA:12080]
Member: 3-oxoacyl-[acyl-carrier-protein] reductase (EC 1.1.1.100). Genes: fabG (EOJ36_01955, A0A437PX06)
  a (3R)-hydroxyacyl-[ACP] + NADP(+) = a 3-oxoacyl-[ACP] + NADPH + H(+) [RHEA:17397]
Member: beta-ketoacyl-[acyl-carrier-protein] synthase I (EC 2.3.1.41); beta-ketoacyl-[acyl-carrier-protein] synthase II (EC 2.3.1.179). Genes: fabF (EOJ36_07290, A0A437PRD3)
  a fatty acyl-[ACP] + malonyl-[ACP] + H(+) = a 3-oxoacyl-[ACP] + holo-[ACP] + CO2 [RHEA:22836]
  (9Z)-hexadecenoyl-[ACP] + malonyl-[ACP] + H(+) = 3-oxo-(11Z)-octadecenoyl-[ACP] + holo-[ACP] + CO2 [RHEA:55040]
Other members. Genes: acpP (EOJ36_07285, A0A437PRB6), accB (EOJ36_07885, A0A437PRM5)

Pathway: fatty acid biosynthesis (lipid metabolism) in Sandaracinomonas limnophila.
